Organism: Pedococcus bigeumensis. Proteins placed by automatic annotation (unreviewed entries).

Sub-pathway: (S)-tetrahydrodipicolinate from L-aspartate
Step 1 of 4: aspartate kinase (EC 2.7.2.4). Genes: EAH86_15935 (A0A502CQ52)
  L-aspartate + ATP = 4-phospho-L-aspartate + ADP [RHEA:23776]
Step 2 of 4: aspartate-semialdehyde dehydrogenase (EC 1.2.1.11). Genes: asd (EAH86_03730, A0A502D598)
  L-aspartate 4-semialdehyde + phosphate + NADP(+) = 4-phospho-L-aspartate + NADPH + H(+) [RHEA:24284]
Step 3 of 4: 4-hydroxy-tetrahydrodipicolinate synthase (EC 4.3.3.7). Genes: dapA (EAH86_03325, A0A502D125)
  L-aspartate 4-semialdehyde + pyruvate = (2S,4S)-4-hydroxy-2,3,4,5-tetrahydrodipicolinate + H2O + H(+) [RHEA:34171]
Step 4 of 4: 4-hydroxy-tetrahydrodipicolinate reductase (EC 1.17.1.8). Genes: dapB (EAH86_03285, A0A502D1S2)
  (S)-2,3,4,5-tetrahydrodipicolinate + NAD(+) + H2O = (2S,4S)-4-hydroxy-2,3,4,5-tetrahydrodipicolinate + NADH + H(+) [RHEA:35323]
  (S)-2,3,4,5-tetrahydrodipicolinate + NADP(+) + H2O = (2S,4S)-4-hydroxy-2,3,4,5-tetrahydrodipicolinate + NADPH + H(+) [RHEA:35331]

Sub-pathway: LL-2,6-diaminopimelate from (S)-tetrahydrodipicolinate (succinylase route)
Step 1 of 3: 2,3,4,5-tetrahydropyridine-2,6-dicarboxylate N-succinyltransferase (EC 2.3.1.117). Genes: dapD (EAH86_11740, A0A502CSQ8)
  (S)-2,3,4,5-tetrahydrodipicolinate + succinyl-CoA + H2O = (S)-2-succinylamino-6-oxoheptanedioate + CoA [RHEA:17325]

Sub-pathway: DL-2,6-diaminopimelate from LL-2,6-diaminopimelate
Step 1 of 1: diaminopimelate epimerase (EC 5.1.1.7). Genes: dapF (EAH86_03535, A0A502D3A1)
  (2S,6S)-2,6-diaminopimelate = meso-2,6-diaminopimelate [RHEA:15393]

Sub-pathway: L-lysine from DL-2,6-diaminopimelate
Step 1 of 1: diaminopimelate decarboxylase (EC 4.1.1.20). Genes: lysA (EAH86_12635, A0A502CS74)
  meso-2,6-diaminopimelate + H(+) = L-lysine + CO2 [RHEA:15101]

Pathway: L-lysine biosynthesis via DAP pathway (amino-acid biosynthesis) in Pedococcus bigeumensis.
